Selenocysteinyl-tRNA(Sec) biosynthesis in Acetobacter orleanensis

Class: Aminoacyl-tRNA biosynthesis. Proteins placed by automatic annotation (unreviewed entries).

Sub-pathway: L-seryl-tRNA(Sec) from L-serine and tRNA(Sec)
Step 1 of 1: serine--tRNA ligase (EC 6.1.1.11). Genes: serS (AOR01nite_12520, A0A4Y3TPN9)
  tRNA(Ser) + L-serine + ATP = L-seryl-tRNA(Ser) + AMP + diphosphate + H(+) [RHEA:12292]
  tRNA(Sec) + L-serine + ATP = L-seryl-tRNA(Sec) + AMP + diphosphate + H(+) [RHEA:42580]
